Membrane Lipid Metabolism in Devosia soli GH2 10
Subsystem of EMBL GEMs Devosia soli GH2 10, a genome-scale metabolic model of Devosia soli GH2 10. It holds 51 reactions and 14 genes.
The model file names no subsystems; reactions are grouped by the subsystem or pathway that their identifiers have in BiGG, VMH, KEGG or MetaCyc, so a group may be only a fragment of its pathway.

1. Acyl-CoA dehydrogenase (butanoyl-CoA) (ACOAD1f), EC 1.3.99.3
   Butanoyl-CoA + FAD <-> Crotonoyl-CoA + FADH2  (cytosol)
   Genes: WP_083982888.1

2. 3-hydroxyacyl-CoA dehydratase (3-hydroxybutanoyl-CoA) (ECOAH1), EC 4.2.1.55
   (S)-3-Hydroxybutanoyl-CoA <-> Crotonoyl-CoA + H2O  (cytosol)
   Genes: WP_046144019.1

3. Acyl-CoA dehydrogenase (hexanoyl-CoA) (ACOAD2f), EC 1.3.99.3
   FAD + Hexanoyl-CoA (n-C6:0CoA) <-> FADH2 + Trans-Hex-2-enoyl-CoA  (cytosol)
   Genes: WP_083982888.1

4. 3-hydroxyacyl-CoA dehydratase (3-hydroxyhexanoyl-CoA) (ECOAH2), EC 4.2.1.74
   (S)-3-Hydroxyhexanoyl-CoA <-> H2O + Trans-Hex-2-enoyl-CoA  (cytosol)
   Genes: WP_046144019.1

5. Acyl-CoA dehydrogenase (octanoyl-CoA) (ACOAD3f), EC 1.3.99.3
   FAD + Octanoyl-CoA (n-C8:0CoA) <-> FADH2 + Trans-Oct-2-enoyl-CoA  (cytosol)
   Genes: WP_083982888.1

6. 3-hydroxyacyl-CoA dehydratase (3-hydroxyoctanoyl-CoA) (ECOAH3), EC 4.2.1.74
   (S)-3-Hydroxyoctanoyl-CoA <-> H2O + Trans-Oct-2-enoyl-CoA  (cytosol)
   Genes: WP_046144019.1

7. Acyl-CoA dehydrogenase (dodecanoyl-CoA) (ACOAD5f), EC 1.3.99.3
   Dodecanoyl-CoA (n-C12:0CoA) + FAD -> Trans-Dodec-2-enoyl-CoA + FADH2  (cytosol)
   Genes: WP_083982888.1

8. 3-hydroxyacyl-CoA dehydratase (3-hydroxydodecanoyl-CoA) (ECOAH5), EC 4.2.1.74
   (S)-3-Hydroxydodecanoyl-CoA <-> Trans-Dodec-2-enoyl-CoA + H2O  (cytosol)
   Genes: WP_046144019.1

9. Acyl-CoA dehydrogenase (tetradecanoyl-CoA) (ACOAD6f), EC 1.3.99.3
   FAD + Tetradecanoyl-CoA (n-C14:0CoA) <-> FADH2 + Trans-Tetradec-2-enoyl-CoA  (cytosol)
   Genes: WP_083982888.1

10. 3-cis-2-trans-enoyl-CoA isomerase (CTECOAI6), EC 5.3.3.8
   Tetradecenoyl-CoA (n-C14:1CoA) <-> Trans-Tetradec-2-enoyl-CoA  (cytosol)
   Genes: WP_083982537.1

11. 3-hydroxyacyl-CoA dehydratase (3-hydroxytetradecanoyl-CoA) (ECOAH6), EC 4.2.1.74
   (S)-3-Hydroxytetradecanoyl-CoA <-> H2O + Trans-Tetradec-2-enoyl-CoA  (cytosol)
   Genes: WP_046144019.1

12. Acyl-CoA dehydrogenase (octadecanoyl-CoA) (ACOAD8f)
   FAD + Stearoyl-CoA (n-C18:0CoA) <-> FADH2 + Trans-Octadec-2-enoyl-CoA  (cytosol)
   Genes: WP_083982888.1

13. 3-cis-2-trans-enoyl-CoA isomerase (CTECOAI8), EC 5.3.3.8
   Octadecenoyl-CoA (n-C18:1CoA) <-> Trans-Octadec-2-enoyl-CoA  (cytosol)
   Genes: WP_083982537.1

14. 3-hydroxyacyl-CoA dehydratase (3-hydroxyoctadecanoyl-CoA) (ECOAH8), EC 4.2.1.134
   (S)-3-Hydroxyoctadecanoyl-CoA <-> H2O + Trans-Octadec-2-enoyl-CoA  (cytosol)
   Genes: WP_046144019.1

15. 3-cis-2-trans-enoyl-CoA isomerase (CTECOAI7), EC 5.3.3.8
   Hexadecenoyl-CoA (n-C16:1CoA) <-> Trans-Hexadec-2-enoyl-CoA  (cytosol)
   Genes: WP_083982537.1

16. Acyl-CoA dehydrogenase (hexadecanoyl-CoA) (ACOAD7f), EC 1.3.99.3
   FAD + Palmitoyl-CoA (n-C16:0CoA) <-> FADH2 + Trans-Hexadec-2-enoyl-CoA  (cytosol)
   Genes: WP_083982888.1

17. 3-hydroxyacyl-CoA dehydratase (3-hydroxyhexadecanoyl-CoA) (ECOAH7), EC 4.2.1.74
   (S)-3-Hydroxyhexadecanoyl-CoA <-> H2O + Trans-Hexadec-2-enoyl-CoA  (cytosol)
   Genes: WP_046144019.1

18. Acetyl-CoA C-acetyltransferase (ACACT1r), EC 2.3.1.9
   2 Acetyl-CoA <-> Acetoacetyl-CoA + CoA  (cytosol)
   Genes: WP_046144020.1

19. 3-hydroxyacyl-CoA dehydrogenase (acetoacetyl-CoA) (HACD1), EC 1.1.1.35
   Acetoacetyl-CoA + H+ + NADH <-> (S)-3-Hydroxybutanoyl-CoA + NAD+  (cytosol)
   Genes: WP_046144019.1

20. 3-hydroxyacyl-CoA dehydrogenase (acetoacetyl-CoA) (HACD1i), EC 1.1.1.35
   (S)-3-Hydroxybutanoyl-CoA + NAD+ -> Acetoacetyl-CoA + H+ + NADH  (cytosol)
   Genes: WP_046144019.1 or WP_083982537.1

21. 3-ketoacyl-CoA thiolase (KAT1), EC 2.3.1.9
   Acetoacetyl-CoA + CoA -> 2 Acetyl-CoA  (cytosol)
   Genes: WP_046144020.1

22. Acetyl-CoA C-acyltransferase (butanoyl-CoA) (r) (ACACT2r), EC 2.3.1.9
   Acetyl-CoA + Butanoyl-CoA <-> 3-Oxohexanoyl-CoA + CoA  (cytosol)
   Genes: WP_046144020.1

23. 3-hydroxyacyl-CoA dehydrogenase (3-oxohexanoyl-CoA) (HACD2), EC 1.1.1.35
   3-Oxohexanoyl-CoA + H+ + NADH <-> (S)-3-Hydroxyhexanoyl-CoA + NAD+  (cytosol)
   Genes: WP_046144019.1

24. 3-hydroxyacyl-CoA dehydrogenase (3-oxohexanoyl-CoA) (HACD2i), EC 1.1.1.35
   (S)-3-Hydroxyhexanoyl-CoA + NAD+ -> 3-Oxohexanoyl-CoA + H+ + NADH  (cytosol)
   Genes: WP_046144019.1 or WP_083982537.1

25. Acetyl-CoA C-acyltransferase (hexanoyl-CoA) (r) (ACACT3r), EC 2.3.1.9
   Acetyl-CoA + Hexanoyl-CoA (n-C6:0CoA) <-> 3-Oxooctanoyl-CoA + CoA  (cytosol)
   Genes: WP_046144020.1

26. 3-hydroxyacyl-CoA dehydrogenase (3-oxooctanoyl-CoA) (HACD3), EC 1.1.1.35
   3-Oxooctanoyl-CoA + H+ + NADH <-> (S)-3-Hydroxyoctanoyl-CoA + NAD+  (cytosol)
   Genes: WP_046144019.1

27. 3-hydroxyacyl-CoA dehydrogenase (3-oxooctanoyl-CoA) (HACD3i), EC 1.1.1.35
   (S)-3-Hydroxyoctanoyl-CoA + NAD+ -> 3-Oxooctanoyl-CoA + H+ + NADH  (cytosol)
   Genes: WP_046144019.1 or WP_083982537.1

28. Acetyl-CoA C-acyltransferase (octanoyl-CoA) (r) (ACACT4r), EC 2.3.1.9
   Acetyl-CoA + Octanoyl-CoA (n-C8:0CoA) <-> 3-Oxodecanoyl-CoA + CoA  (cytosol)
   Genes: WP_046144020.1

29. 3-hydroxyacyl-CoA dehydrogenase (3-oxodecanoyl-CoA) (HACD4), EC 1.1.1.35
   3-Oxodecanoyl-CoA + H+ + NADH <-> (S)-3-Hydroxydecanoyl-CoA + NAD+  (cytosol)
   Genes: WP_046144019.1

30. 3-hydroxyacyl-CoA dehydratase (3-hydroxydecanoyl-CoA) (ECOAH4), EC 4.2.1.74
   (S)-3-Hydroxydecanoyl-CoA <-> Trans-Dec-2-enoyl-CoA + H2O  (cytosol)
   Genes: WP_046144019.1

31. Acyl-CoA dehydrogenase (decanoyl-CoA) (ACOAD4f), EC 1.3.99.3
   Decanoyl-CoA (n-C10:0CoA) + FAD <-> Trans-Dec-2-enoyl-CoA + FADH2  (cytosol)
   Genes: WP_083982888.1

32. 3-hydroxyacyl-CoA dehydrogenase (3-oxodecanoyl-CoA) (HACD4i), EC 1.1.1.35
   (S)-3-Hydroxydecanoyl-CoA + NAD+ -> 3-Oxodecanoyl-CoA + H+ + NADH  (cytosol)
   Genes: WP_046144019.1 or WP_083982537.1

33. Acetyl-CoA C-acyltransferase (dodecanoyl-CoA) (r) (ACACT6r), EC 2.3.1.9
   Acetyl-CoA + Dodecanoyl-CoA (n-C12:0CoA) <-> 3-Oxotetradecanoyl-CoA + CoA  (cytosol)
   Genes: WP_046144020.1

34. 3-hydroxyacyl-CoA dehydrogenase (3-oxotetradecanoyl-CoA) (HACD6), EC 1.1.1.35
   3-Oxotetradecanoyl-CoA + H+ + NADH <-> (S)-3-Hydroxytetradecanoyl-CoA + NAD+  (cytosol)
   Genes: WP_046144019.1

35. 3-hydroxyacyl-CoA dehydrogenase (3-oxotetradecanoyl-CoA) (HACD6i), EC 1.1.1.35
   (S)-3-Hydroxytetradecanoyl-CoA + NAD+ -> 3-Oxotetradecanoyl-CoA + H+ + NADH  (cytosol)
   Genes: WP_046144019.1 or WP_083982537.1

36. Acetyl-CoA C-acyltransferase (tetradecanoyl-CoA) (r) (ACACT7r), EC 2.3.1.9
   Acetyl-CoA + Tetradecanoyl-CoA (n-C14:0CoA) <-> 3-Oxohexadecanoyl-CoA + CoA  (cytosol)
   Genes: WP_046144020.1

37. 3-hydroxyacyl-CoA dehydrogenase (3-oxohexadecanoyl-CoA) (HACD7), EC 1.1.1.35
   3-Oxohexadecanoyl-CoA + H+ + NADH <-> (S)-3-Hydroxyhexadecanoyl-CoA + NAD+  (cytosol)
   Genes: WP_046144019.1

38. 3-hydroxyacyl-CoA dehydrogenase (3-oxohexadecanoyl-CoA) (HACD7i), EC 1.1.1.35
   (S)-3-Hydroxyhexadecanoyl-CoA + NAD+ -> 3-Oxohexadecanoyl-CoA + H+ + NADH  (cytosol)
   Genes: WP_046144019.1 or WP_083982537.1

39. Acetyl-CoA acyltransferase (hexadecanoyl-CoA), (r) (ACACT8r)
   3-Oxooctadecanoyl-CoA + CoA <-> Acetyl-CoA + Palmitoyl-CoA (n-C16:0CoA)  (cytosol)
   Genes: WP_046144020.1

40. Acetyl-CoA carboxylase (ACCOAC), EC 6.4.1.2
   Acetyl-CoA + ATP + Bicarbonate -> ADP + H+ + Malonyl-CoA + Phosphate  (cytosol)
   Genes: WP_046142810.1 and WP_046143295.1 and WP_046143408.1 and WP_046143409.1

41. Malonyl-CoA-ACP transacylase (MCOATA), EC 2.3.1.86
   Acyl carrier protein + Malonyl-CoA <-> CoA + Malonyl-[acyl-carrier protein]  (cytosol)
   Genes: WP_046141504.1

42. Beta-ketoacyl-ACP synthase (KAS14), EC 2.3.1.86
   Acetyl-ACP + H+ + Malonyl-[acyl-carrier protein] -> Acyl carrier protein + Acetoacetyl-ACP + CO2  (cytosol)
   Genes: WP_046141417.1 or WP_046141717.1 or WP_046143762.1

43. Acetyl-CoA ACP transacylase (ACOATA), EC 2.3.1.86
   Acyl carrier protein + Acetyl-CoA <-> Acetyl-ACP + CoA  (cytosol)
   Genes: WP_046141417.1 or WP_046141717.1 or WP_046143762.1 or (WP_046103861.1 and WP_046141417.1)

44. Beta-ketoacyl-ACP synthase (2) (KAS15), EC 2.3.1.180
   Acetyl-CoA + H+ + Malonyl-[acyl-carrier protein] -> Acetoacetyl-ACP + CO2 + CoA  (cytosol)
   Genes: WP_046141417.1 or WP_046141717.1

45. 3-hydroxy-myristoyl-ACP synthesis (KAS16)
   Dodecanoyl-ACP (n-C12:0ACP) + 2 H+ + Malonyl-[acyl-carrier protein] + NADPH -> (R)-3-Hydroxytetradecanoyl-[acyl-carrier protein] + Acyl carrier protein + CO2 + NADP+  (cytosol)
   Genes: (WP_046141503.1 and WP_046141717.1) or (WP_046141503.1 and WP_046143762.1)

46. Malonyl-ACP decarboxylase (MACPD), EC 4.1.1.87
   H+ + Malonyl-[acyl-carrier protein] -> Acetyl-ACP + CO2  (cytosol)
   Genes: WP_046141417.1 or WP_046141717.1 or WP_046143762.1

47. Acetyl-CoA C-acyltransferase (decanoyl-CoA) (r) (ACACT5r), EC 2.3.1.9
   3-Oxododecanoyl-CoA + CoA -> Acetyl-CoA + Decanoyl-CoA (n-C10:0CoA)  (cytosol)
   Genes: WP_046144020.1

48. 3-hydroxyacyl-CoA dehydrogenase (3-oxododecanoyl-CoA) (HACD5), EC 1.1.1.35
   3-Oxododecanoyl-CoA + H+ + NADH <-> (S)-3-Hydroxydodecanoyl-CoA + NAD+  (cytosol)
   Genes: WP_046144019.1

49. 3-hydroxyacyl-CoA dehydrogenase (3-oxododecanoyl-CoA) (HACD5i), EC 1.1.1.35
   (S)-3-Hydroxydodecanoyl-CoA + NAD+ -> 3-Oxododecanoyl-CoA + H+ + NADH  (cytosol)
   Genes: WP_046144019.1 or WP_083982537.1

50. 3-hydroxyacyl-CoA dehydrogenase (3-oxooctadecanoyl-CoA), peroxisomal (HACD8), EC 1.1.1.35
   3-Oxooctadecanoyl-CoA + H+ + NADH <-> (S)-3-Hydroxyoctadecanoyl-CoA + NAD+  (cytosol)
   Genes: WP_046144019.1

51. 3-hydroxyacyl-CoA dehydrogenase (3-oxooctadecanoyl-CoA) (HACD8i), EC 1.1.1.35
   (S)-3-Hydroxyoctadecanoyl-CoA + NAD+ -> 3-Oxooctadecanoyl-CoA + H+ + NADH  (cytosol)
   Genes: WP_046144019.1 or WP_083982537.1